Novobiocin biosynthesis - Micromonospora terminaliae
KEGG pathway mtem00401
Organism: Micromonospora terminaliae (Prokaryotes > Bacteria > Actinomycetota > Micromonospora)
The steps and any description are KEGG's general ones. This genome's genes are matched to them by orthology.
Class: Metabolism > Biosynthesis of other secondary metabolites

Reactions:
  L-Tyrosine <=> 3-(4-Hydroxyphenyl)pyruvate. L-Tyrosine + 2-Oxoglutarate <=> 3-(4-Hydroxyphenyl)pyruvate + L-Glutamate (R00734, EC 2.6.1.9). Catalysed by histidinol-phosphate aminotransferase: GCE86_16600, GCE86_19535, hisC (GCE86_23730).
  Prephenate => 3-(4-Hydroxyphenyl)pyruvate. Prephenate + NAD+ <=> 3-(4-Hydroxyphenyl)pyruvate + CO2 + NADH + H+ (R01728, EC 1.3.1.12). Catalysed by prephenate dehydrogenase: GCE86_21180.
